RNA processing > organelle machinery > RNA modification > C-to-U RNA editing > PPR-type RNA editing factor activities > RNA editing factor (PPME)
Trifolium pratense, MapMan bin assignment (PLAZA 5.0)

Identifier: 16.11.3.3.4.58
Parent bin: RNA processing > organelle machinery > RNA modification > C-to-U RNA editing > PPR-type RNA editing factor activities

Genes assigned to this bin (2):
- TPR.G35815
- TPR.G37093
